Phosphatidylglycerol biosynthesis in Thamnidium elegans

Class: Phospholipid metabolism. Proteins placed by automatic annotation (unreviewed entries).

Sub-pathway: phosphatidylglycerol from CDP-diacylglycerol
Step 1 of 2: CDP-diacylglycerol--glycerol-3-phosphate 1-phosphatidyltransferase (EC 2.7.8.5). Genes: INT48_009574 (A0A8H7SW38)
  a CDP-1,2-diacyl-sn-glycerol + sn-glycerol 3-phosphate = a 1,2-diacyl-sn-glycero-3-phospho-(1'-sn-glycero-3'-phosphate) + CMP + H(+) [RHEA:12593]
